One subsystem of AGORA2 Enterobacter hormaechei ATCC 49162, a genome-scale metabolic model of Enterobacter hormaechei ATCC 49162, version 2.01: 23 reactions and 22 genes.

1. Carbamoyl-Phosphate Synthase (Glutamine-Hydrolysing), EC 6.3.5.5
   2 ATP + L-glutamine + H2O + Bicarbonate -> 2 ADP + Carbamoyl phosphate + L-glutamate + 2 H+ + phosphate  (cytosol)
   Genes: 888063.3.1705_1.peg or 888063.3.1706_4.peg

2. aspartate carbamoyltransferase, EC 2.1.3.2
   L-aspartate + Carbamoyl phosphate -> N-Carbamoyl-L-aspartate + H+ + phosphate  (cytosol)
   Genes: 888063.3.1880_5.peg

3. Dihydroorotase, EC 3.5.2.3
   (S)-dihydroorotate + H2O <-> N-Carbamoyl-L-aspartate + H+  (cytosol)
   Genes: 888063.3.760_6.peg

4. CTP Synthase (Glutamine), EC 6.3.4.2
   ATP + L-glutamine + H2O + UTP -> ADP + CTP + L-glutamate + 2 H+ + phosphate  (cytosol)
   Genes: 888063.3.3493_19.peg or 888063.3.677_19.peg

5. dihydoorotic acid dehydrogenase (quinone8), EC 1.3.5.2
   (S)-dihydroorotate + Ubiquinone-8 -> Orotate + Ubiquinol-8  (cytosol)
   Genes: 888063.3.850_7.peg

6. Orotidine-5-phosphate pyrophosphate phosphoribosyltransferase, EC 2.4.2.10
   Orotate + 5-Phospho-alpha-D-ribose 1-diphosphate -> Orotidine 5-phosphate + Diphosphate  (cytosol)
   Genes: 888063.3.4269_13.peg

7. Orotidine-5-Phosphate Decarboxylase, EC 4.1.1.23
   H+ + Orotidine 5-phosphate -> CO2 + UMP  (cytosol)
   Genes: 888063.3.2482_14.peg

8. dihydroorotic acid (menaquinone-8), EC 1.3.5.2
   (S)-dihydroorotate + Menaquinone 8 -> Menaquinol 8 + Orotate  (cytosol)
   Genes: 888063.3.850_7.peg

9. Uridine Kinase (ATP:Uridine), EC 2.7.1.213, 2.7.1.48
   ATP + Uridine -> ADP + H+ + UMP  (cytosol)
   Genes: BH712_RS17915 or udk [WP_000130320.1] or (BH712_RS09120 or fucK [WP_032673776.1])

10. cytidine kinase (dCTP:Cytidine), EC 2.7.1.48
   Cytidine + dCTP -> CMP + dCDP + H+  (cytosol)
   Genes: BH712_RS17915 or (BH712_RS09120 or fucK [WP_032673776.1])

11. cytidine kinase (dUTP:Cytidine), EC 2.7.1.48
   Cytidine + dUTP -> CMP + dUDP + H+  (cytosol)
   Genes: BH712_RS17915 or (fucK [WP_032673776.1] or BH712_RS09120)

12. cytidine kinase (dATP:Cytidine), EC 2.7.1.48
   Cytidine + dATP -> CMP + dADP + H+  (cytosol)
   Genes: BH712_RS17915 or (BH712_RS09120 or fucK [WP_032673776.1])

13. cytidine kinase (dGTP:Cytidine), EC 2.7.1.48
   Cytidine + dGTP -> CMP + dGDP + H+  (cytosol)
   Genes: BH712_RS17915 or (fucK [WP_032673776.1] or BH712_RS09120)

14. cytidine kinase (dTTP:Cytidine), EC 2.7.1.48
   Cytidine + dTTP -> CMP + dTDP + H+  (cytosol)
   Genes: BH712_RS17915 or (BH712_RS09120 or fucK [WP_032673776.1])

15. uridine kinase (GTP:Uridine), EC 2.7.1.48
   GTP + Uridine -> GDP + H+ + UMP  (cytosol)
   Genes: BH712_RS17915 or udk [WP_000130320.1] or (BH712_RS09120 or fucK [WP_032673776.1])

16. uridine kinase (ITP:Uridine), EC 2.7.1.48
   ITP(3-) + Uridine -> H+ + IDP(3-) + UMP  (cytosol)
   Genes: BH712_RS17915 or udk [WP_000130320.1] or (fucK [WP_032673776.1] or BH712_RS09120)

17. uridine kinase (UTP:Uridine), EC 2.7.1.48
   Uridine + UTP -> H+ + UDP + UMP  (cytosol)
   Genes: BH712_RS17915 or (BH712_RS09120 or fucK [WP_032673776.1])

18. uridine kinase (dCTP:Uridine), EC 2.7.1.48
   dCTP + Uridine -> dCDP + H+ + UMP  (cytosol)
   Genes: BH712_RS17915 or (BH712_RS09120 or fucK [WP_032673776.1])

19. uridine kinase (dUTP:Uridine), EC 2.7.1.48
   dUTP + Uridine -> dUDP + H+ + UMP  (cytosol)
   Genes: BH712_RS17915 or (fucK [WP_032673776.1] or BH712_RS09120)

20. uridine kinase (dATP:Uridine), EC 2.7.1.48
   dATP + Uridine -> dADP + H+ + UMP  (cytosol)
   Genes: BH712_RS17915 or (fucK [WP_032673776.1] or BH712_RS09120)

21. uridine kinase (dGTP:Uridine), EC 2.7.1.48
   dGTP + Uridine -> dGDP + H+ + UMP  (cytosol)
   Genes: BH712_RS17915 or (BH712_RS09120 or fucK [WP_032673776.1])

22. uridine kinase (dTTP:Uridine), EC 2.7.1.48
   dTTP + Uridine -> dTDP + H+ + UMP  (cytosol)
   Genes: BH712_RS17915 or (fucK [WP_032673776.1] or BH712_RS09120)

23. yUMP synthetase, EC 4.2.1.70
   alpha-D-Ribose 5-phosphate + uracil <-> H2O + Pseudouridine 5-phosphate  (cytosol)
   Genes: (BH712_RS20530 and BH712_RS17025) or (BH712_RS17500 and BH712_RS23315 and BH712_RS05495 and BH712_RS01440 and (BH712_RS10755 or BH712_RS03010) and BH712_RS05245)

Subsystem: Pyrimidine synthesis